Target: Mypn
Organism: Mus musculus (translated from human by orthology)
Evidence: text mining, prediction, high-throughput screens or automatic expansion of pathway diagrams; not curated as such by hand
Identifier: Q5DTJ9
Protein name: Myopalladin

Text-mined or predicted regulation:
Transcription factors without a cited paper, each regulates transcription of Mypn: Cbx2, Otx2 [ReMap, DoRothEA confidence D]; Cebpa, Ctcf, E2f1, Esr1, Fos, Foxa1, Foxp1, Gata2, Gata3, Hnf4a, Prdm14, Stat1, Tfap2c, Tp53 [PAZAR, DoRothEA confidence D]